# DNA replication - Drosophila sechellia
KEGG pathway dse03030
Organism: Drosophila sechellia (Eukaryotes > Animals > Insects > Diptera)
Genes are placed on KEGG's reference pathway by orthology. The organism may not use every step.
Class: Genetic Information Processing > Replication and repair

A complex network of interacting proteins and enzymes is required for DNA replication. Generally, DNA replication follows a multistep enzymatic pathway. At the DNA replication fork, a DNA helicase (DnaB or MCM complex) precedes the DNA synthetic machinery and unwinds the duplex parental DNA in cooperation with the SSB or RPA. On the leading strand, replication occurs continuously in a 5 to 3 direction, whereas on the lagging strand, DNA replication occurs discontinuously by synthesis and joining of short Okazaki fragments. In prokaryotes, the leading strand replication apparatus consists of a DNA polymerase (pol III core), a sliding clamp (beta), and a clamp loader (gamma delta complex). The DNA primase (DnaG) is needed to form RNA primers. Normally, during replication of the lagging-strand DNA template, an RNA primer is removed either by an RNase H or by the 5 to 3 exonuclease activity of DNA pol I, and the DNA ligase joins the Okazaki fragments. In eukaryotes, three DNA polymerases (alpha, delta, and epsilon) have been identified. DNA primase forms a permanent complex with DNA polymerase alpha. PCNA and RFC function as a clamp and a clamp loader. FEN 1 and RNase H1 remove the RNA from the Okazaki fragments and DNA ligase I joins the DNA.

## Genes
  mtSSB (6616922): single-stranded DNA-binding protein, mitochondrial [K03111]
  rnh1 (116800484): ribonuclease H1 [K03469; EC 3.1.26.4]
  RPA1 (6607298): replication protein [K07466]
  PCNA (6610043): proliferating cell nuclear antigen [K04802]
  PCNA2 (6614723): proliferating cell nuclear antigen isoform X1 [K04802]
  Dna2 (6617505): DNA replication ATP-dependent helicase/nuclease DNA2 [K10742; EC 5.6.2.3, 3.1.-.-]
  Fen1 (6609505): flap endonuclease 1 [K04799; EC 3.1.-.-]
  PolA1 (6614329): DNA polymerase alpha catalytic subunit [K02320; EC 2.7.7.7]
  PolA2 (6617156): DNA polymerase alpha subunit [K02321]
  Prim1 (6604864): DNA primase small subunit [K02684; EC 2.7.7.102]
  Prim2 (6616285): DNA primase large subunit [K02685]
  PolD1 (6605851): DNA polymerase delta catalytic subunit [K02327; EC 2.7.7.7]
  PolD2 (6610397): DNA polymerase delta small subunit [K02328]
  PolD3 (6611343): translation initiation factor IF-2 [K03504]
  PolE1 (6607565): DNA polymerase epsilon catalytic subunit [K02324; EC 2.7.7.7]
  PolE2 (6610932): DNA polymerase epsilon subunit 2 [K02325; EC 2.7.7.7]
  Chrac-14 (6611694): DNA polymerase epsilon subunit 3 [K02326; EC 2.7.7.7]
  PolE4 (6615524): DNA polymerase epsilon subunit 4 [K03506; EC 2.7.7.7]
  Mcm2 (6607297): DNA replication licensing factor Mcm2 [K02540; EC 5.6.2.3]
  Mcm3 (6612420): DNA replication licensing factor Mcm3 [K02541; EC 5.6.2.3]
  dpa (6608006): DNA replication licensing factor MCM4 [K02212; EC 5.6.2.3]
  Mcm5 (6606917): DNA replication licensing factor Mcm5 [K02209; EC 5.6.2.3]
  Mcm6 (6612243): DNA replication licensing factor Mcm6 [K02542; EC 5.6.2.3]
  Mcm7 (6604948): DNA replication licensing factor Mcm7 [K02210; EC 5.6.2.3]
  RPA2 (6618222): replication protein [K10739]
  RPA3 (6619891): replication protein [K10740]
  Gnf1 (6613882): replication factor [K10754]
